Lipopolysaccharide biosynthesis in Prevotella salivae DSM 15606
Subsystem of AGORA2 Prevotella salivae DSM 15606, a genome-scale metabolic model of Prevotella salivae DSM 15606, version 2.01. It holds 30 reactions and 10 genes.
Reactions are grouped by the subsystem they have in other AGORA2 strains.

- D-Arabinose 5-phosphate + Water + Phosphoenolpyruvate <-> 3-Deoxy-D-manno-octulosonate 8-phosphate + hydrogenphosphate in the cytoplasm. 3-deoxy-D-manno-octulosonic-acid 8-phosphate synthease, reversible (EC 2.5.1.55), encoded by 888832.3.peg.2522.
- Water + 3-Deoxy-D-manno-octulosonate 8-phosphate -> 3-Deoxy-D-manno-2-octulosonate + hydrogenphosphate in the cytoplasm. 3-deoxy-manno-octulosonate-8-phosphatase (EC 3.1.3.45), encoded by 888832.3.peg.2299.
- CTP + 3-Deoxy-D-manno-2-octulosonate -> CMP-3-deoxy-D-manno-octulosonate + Diphosphate in the cytoplasm. 3-deoxy-manno-octulosonate cytidylyltransferase (EC 2.7.7.38), encoded by 888832.3.peg.2105.
- CMP-3-deoxy-D-manno-octulosonate + KDO-lipid IV(A) <-> CMP + proton + KDO(2)-lipid IV(A) in the cytoplasm. 3-deoxy-D-manno-octulosonic acid transferase (EC 2.4.99.13), encoded by 888832.3.peg.419.
- Dodecanoyl-ACP (n-C12:0ACP) + KDO(2)-lipid IV(A) -> acyl carrier protein + KDO(2)-lipid IV(A) with laurate in the cytoplasm. Endotoxin Synthesis (lauroyl transferase) (EC 2.3.1.-), encoded by 888832.3.peg.866.
- KDO(2)-lipid IV(A) with laurate + Myristoyl-ACP (n-C14:0ACP) -> acyl carrier protein + KDO(2)-lipid (A) in the cytoplasm. Endotoxin Synthesis (myristoyl transferase) (EC 2.3.1.-), no gene assigned.
- ADP-L-glycero-D-manno-heptose + KDO(2)-lipid (A) -> ADP + proton + heptosyl-kdo2-lipidA in the cytoplasm. heptosyltransferase I (LPS core synthesis) (EC 2.4.1.-), no gene assigned.
- ADP-L-glycero-D-manno-heptose + heptosyl-kdo2-lipidA -> ADP + proton + heptosyl-heptosyl-kdo2-lipidA in the cytoplasm. heptosyltransferase II (LPS core synthesis) (EC 2.4.1.-), no gene assigned.
- ATP + heptosyl-heptosyl-kdo2-lipidA -> ADP + proton + phospho-heptosyl-heptosyl-kdo2-lipidA in the cytoplasm. LPS heptose kinase I (LPS core synthesis) (EC 2.7.1.166), no gene assigned.
- ADP-L-glycero-D-manno-heptose + phospho-heptosyl-heptosyl-kdo2-lipidA -> ADP + proton + heptosyl-phospho-heptosyl-heptosyl-kdo2-lipidA in the cytoplasm. heptosyltransferase III (LPS core synthesis) (EC 2.4.1.-), no gene assigned.
- ATP + heptosyl-phospho-heptosyl-heptosyl-kdo2-lipidA -> ADP + proton + phospho-heptosyl-phospho-heptosyl-heptosyl-kdo2-lipidA in the cytoplasm. LPS heptose kinase II (LPS core synthesis) (EC 2.7.1.167), no gene assigned.
- CMP-3-deoxy-D-manno-octulosonate + phospho-heptosyl-phospho-heptosyl-heptosyl-kdo2-lipidA -> CMP + proton + kdo-phospho-heptosyl-phospho-heptosyl-heptosyl-kdo2-lipidA in the cytoplasm. 3-deoxy-D-manno-octulosonic acid transferase III (LPS core biosynthesis) (EC 2.4.99.12), no gene assigned.
- dTDP-L-rhamnose + kdo-phospho-heptosyl-phospho-heptosyl-heptosyl-kdo2-lipidA -> dTDP + proton + inner core oligosaccharide lipid A (E coli) in the cytoplasm. rhamnosyltransferase I (LPS core biosynthesis) (EC 2.4.1.-), no gene assigned.
- inner core oligosaccharide lipid A (E coli) + UDPglucose -> glucosyl-inner core oligosaccharide lipid A + proton + UDP in the cytoplasm. glucosyltransferase I (LPS core synthesis) (EC 2.4.1.-), no gene assigned.
- glucosyl-inner core oligosaccharide lipid A + UDPglucose -> galactosyl-glucosyl-inner core oligosaccharide lipid A + proton + UDP in the cytoplasm. galactosyltransferase I (LPS core synthesis) (EC 2.4.1.-), no gene assigned.
- galactosyl-glucosyl-inner core oligosaccharide lipid A + UDPglucose -> glucosyl-galactosyl-glucosyl-inner core oligosaccharide lipid A + proton + UDP in the cytoplasm. glucosyltransferase II (LPS core synthesis) (EC 2.4.1.-), no gene assigned.
- glucosyl-galactosyl-glucosyl-inner core oligosaccharide lipid A + UDPglucose -> glucosyl-glucosyl-galactosyl-glucosyl-inner core oligosaccharide lipid A + proton + UDP in the cytoplasm. glucosyltransferase III (LPS core synthesis) (EC 2.4.1.-), no gene assigned.
- ADP-L-glycero-D-manno-heptose + glucosyl-glucosyl-galactosyl-glucosyl-inner core oligosaccharide lipid A -> ADP + core oligosaccharide lipid A + proton in the cytoplasm. heptosyltransferase IV (LPS core synthesis) (EC 2.4.1.56), no gene assigned.
- CMP-3-deoxy-D-manno-octulosonate + 2,3,23-Tetrakis(beta-hydroxymyristoyl)-D-glucosaminyl-1,6-beta-D-glucosamine 1,4-bisphosphate -> CMP + proton + KDO-lipid IV(A) in the cytoplasm. 3-deoxy-D-manno-octulosonic acid transferase (EC 2.4.99.12), encoded by 888832.3.peg.419.
- Sedoheptulose 7-phosphate <-> D-Glycero-D-manno-heptose 7-phosphate in the cytoplasm. sedoheptulose 7-phosphate isomerase (reversible) (EC 5.3.1.-), no gene assigned.
- ATP + D-Glycero-D-manno-heptose 7-phosphate -> ADP + D-Glycero-D-manno-heptose 1,7-bisphosphate + proton in the cytoplasm. D-glycero-D-manno-heptose 7-phosphate kinase (EC 2.7.1.167, 2.7.7.70), no gene assigned.
- D-Glycero-D-manno-heptose 1,7-bisphosphate + Water -> D-Glycero-D-manno-heptose 1-phosphate + hydrogenphosphate in the cytoplasm. D-glycero-D-manno-heptose 1,7-bisphosphate phosphatase (EC 3.1.3.82, 3.1.3.83), no gene assigned.
- ATP + D-Glycero-D-manno-heptose 1-phosphate + proton -> ADP-D-glycero-D-manno-heptose + Diphosphate in the cytoplasm. D-glycero-D-manno-hepose 1-phosphate adenyltransferase (EC 2.7.1.167, 2.7.7.70), no gene assigned.
- ADP-D-glycero-D-manno-heptose -> ADP-L-glycero-D-manno-heptose in the cytoplasm. ADP-D-glycero-D-manno-heptose epimerase (EC 5.1.3.20), no gene assigned.
- dTDP-4-dehydro-6-deoxy-L-mannose(2-) + proton + Nicotinamide adenine dinucleotide phosphate - reduced <-> dTDP-L-rhamnose + Nicotinamide adenine dinucleotide phosphate in the cytoplasm. dTDP-4-dehydrorhamnose reductase, reversible (EC 1.1.1.133), encoded by 888832.3.peg.2544.
- Water + UDP-3-O-(3-hydroxytetradecanoyl)-N-acetylglucosamine -> Acetate + UDP-3-O-(3-hydroxytetradecanoyl)-D-glucosamine in the cytoplasm. UDP-3-O-acetylglucosamine deacetylase (EC 3.5.1.108), no gene assigned.
- (R)-3-Hydroxytetradecanoyl-[acyl-carrier protein] + UDP-3-O-(3-hydroxytetradecanoyl)-D-glucosamine -> acyl carrier protein + proton + UDP-2,3-bis(3-hydroxytetradecanoyl)glucosamine in the cytoplasm. UDP-3-O-(3-hydroxymyristoyl)glucosamine acyltransferase (EC 2.3.1.191), encoded by 888832.3.peg.2238.
- 2,3-Bis(3-hydroxytetradecanoyl)-beta-D-glucosaminyl 1-phosphate + UDP-2,3-bis(3-hydroxytetradecanoyl)glucosamine -> proton + Lipid A Disaccharide + UDP in the cytoplasm. Lipid A disaccaride synthase (EC 2.4.1.182), encoded by 888832.3.peg.1599.
- ATP + Lipid A Disaccharide -> ADP + proton + 2,3,23-Tetrakis(beta-hydroxymyristoyl)-D-glucosaminyl-1,6-beta-D-glucosamine 1,4-bisphosphate in the cytoplasm. Tetraacyldisaccharide 4kinase (EC 2.7.1.130), encoded by 888832.3.peg.2581.
- Water + UDP-2,3-bis(3-hydroxytetradecanoyl)glucosamine -> 2 proton + 2,3-Bis(3-hydroxytetradecanoyl)-beta-D-glucosaminyl 1-phosphate + UMP in the cytoplasm. UDP-sugar hydrolase (EC 3.6.1.45), encoded by 888832.3.peg.481.